Organism: Deinococcus proteolyticus MRP. Proteins placed by automatic annotation (unreviewed entries).

Sub-pathway: pyridoxal 5'-phosphate from pyridoxal
Step 1 of 1: pyridoxal kinase (EC 2.7.1.35). Genes: pdxY (Deipr_0020, F0RIU0)
  pyridoxal + ATP = pyridoxal 5'-phosphate + ADP + H(+) [RHEA:10224]

Sub-pathway: pyridoxal 5'-phosphate from pyridoxine 5'-phosphate
Step 1 of 1: pyridoxal 5'-phosphate synthase (EC 1.4.3.5). Genes: pdxH (Deipr_1033, F0RN47)
  pyridoxine 5'-phosphate + O2 = pyridoxal 5'-phosphate + H2O2 [RHEA:15149]
  pyridoxamine 5'-phosphate + O2 + H2O = pyridoxal 5'-phosphate + H2O2 + NH4(+) [RHEA:15817]

Pathway: pyridoxal 5'-phosphate salvage (cofactor metabolism) in Deinococcus proteolyticus MRP.
